# Photosynthesis > photorespiration > hydroxypyruvate reductase activities

Organism: Trifolium pratense
Source: MapMan bin assignment (PLAZA 5.0)

Photosynthesis > photorespiration > hydroxypyruvate reductase activities > peroxisomal hydroxypyruvate reductase (HPR1) (2):
TPR.G2480 TPR.G36351

Photosynthesis > photorespiration > hydroxypyruvate reductase activities > non-peroxisomal hydroxypyruvate reductase (HPR) (7):
- TPR.G14677
- TPR.G11070
- TPR.G37266
- TPR.G17692
- TPR.G14687
- TPR.G17680
- TPR.G37787

Identifier: 1.3.6
Parent bin: Photosynthesis > photorespiration
Child terms with annotated genes: Photosynthesis > photorespiration > hydroxypyruvate reductase activities > peroxisomal hydroxypyruvate reductase (HPR1) (2); Photosynthesis > photorespiration > hydroxypyruvate reductase activities > non-peroxisomal hydroxypyruvate reductase (HPR) (7)
